Amino acid metabolism > degradation > cysteine > mercaptopyruvate sulfurtransferase
Calamus simplicifolius, MapMan bin assignment (PLAZA 5.0)

Identifier: 4.2.6.1
Parent bin: Amino acid metabolism > degradation > cysteine

Genes assigned to this bin (3):
- CALSI_Maker00006634
- CALSI_Maker00025262
- CALSI_Maker00047542
